Gluconeogenesis in Pelagibacterium luteolum

Class: Carbohydrate biosynthesis. Proteins placed by automatic annotation (unreviewed entries).

Member: glucose-6-phosphate isomerase (EC 5.3.1.9). Genes: pgi (SAMN04487974_10575, A0A1G7VXX1)
  alpha-D-glucose 6-phosphate = beta-D-fructose 6-phosphate [RHEA:11816]
Member: triose-phosphate isomerase (EC 5.3.1.1). Genes: tpiA (SAMN04487974_10827, A0A1G7X0J1)
  D-glyceraldehyde 3-phosphate = dihydroxyacetone phosphate [RHEA:18585]
Member: phosphoenolpyruvate carboxykinase (ATP) (EC 4.1.1.49). Genes: pckA (SAMN04487974_101672, A0A1G7SQV7)
  oxaloacetate + ATP = phosphoenolpyruvate + ADP + CO2 [RHEA:18617]
Member: pyruvate carboxylase (EC 6.4.1.1). Genes: SAMN04487974_101114 (A0A1G7RV29)
  hydrogencarbonate + pyruvate + ATP = oxaloacetate + ADP + phosphate + H(+) [RHEA:20844]
